beta-Alanine metabolism - Dromaius novaehollandiae (emu)
KEGG pathway dne00410
Organism: Dromaius novaehollandiae (emu) (Eukaryotes > Animals > Birds > Palaeognathae)
The steps and any description are KEGG's general ones. This genome's genes are matched to them by orthology.
Class: Metabolism > Metabolism of other amino acids

[Pyrimidine degradation, uracil => beta-alanine, thymine => 3-aminoisobutanoate (module M00046, complete in this genome)]
Step 1: Uracil <=> 5,6-Dihydrouracil. 5,6-Dihydrouracil + NADP+ <=> Uracil + NADPH + H+ (R00978, EC 1.3.1.2). Catalysed by dihydropyrimidine dehydrogenase (NADP+): DPYD (112979780).
Step 2: 5,6-Dihydrouracil <=> 3-Ureidopropionate. 5,6-Dihydrouracil + H2O <=> 3-Ureidopropionate (R02269, EC 3.5.2.2). Catalysed by dihydropyrimidinase: DPYS (112994945).
Step 3: 3-Ureidopropionate <=> beta-Alanine. 3-Ureidopropionate + H2O <=> beta-Alanine + CO2 + Ammonia (R00905, EC 3.5.1.6). Catalysed by beta-ureidopropionase: UPB1 (112994620).
Step 4: New starting compound: Thymine => (R)-5,6-Dihydrothymine. (R)-5,6-Dihydrothymine + NADP+ <=> Thymine + NADPH + H+ (R01415, EC 1.3.1.2). Catalysed by dihydropyrimidine dehydrogenase (NADP+): DPYD.
Step 5: (R)-5,6-Dihydrothymine => (R)-3-Ureidoisobutyrate. (R)-5,6-Dihydrothymine + H2O <=> (R)-3-Ureidoisobutyrate (R03055, EC 3.5.2.2). Catalysed by dihydropyrimidinase: DPYS.
Step 6: (R)-3-Ureidoisobutyrate => (R)-3-Amino-2-methylpropanoate. (R)-3-Ureidoisobutyrate + H2O <=> (R)-3-Amino-2-methylpropanoate + CO2 + Ammonia (R04666, EC 3.5.1.6). Catalysed by beta-ureidopropionase: UPB1.

[Malonate semialdehyde pathway, propanoyl-CoA => acetyl-CoA (module M00013, partly present)]
Step 1: Propanoyl-CoA <=> Propenoyl-CoA. Electron-transferring flavoprotein + Propanoyl-CoA <=> Reduced electron-transferring flavoprotein + Propenoyl-CoA (R04432, EC 1.3.8.1). Catalysed by butyryl-CoA dehydrogenase: ACADS (112994610). Alternatively: Propanoyl-CoA + Oxygen <=> Propenoyl-CoA + Hydrogen peroxide (R12356, EC 1.3.3.6). Catalysed by acyl-CoA oxidase: ACOX1 (112982527), ACOX3 (112996510).
Step 2: Propenoyl-CoA <=> 3-Hydroxypropionyl-CoA. 3-Hydroxypropionyl-CoA <=> Propenoyl-CoA + H2O (R03045, EC 4.2.1.17). Catalysed by enoyl-CoA hydratase: ECHS1 (112981617); enoyl-CoA hydratase / 3-hydroxyacyl-CoA dehydrogenase / 3,2-trans-enoyl-CoA isomerase: EHHADH (112983448); enoyl-CoA hydratase / long-chain 3-hydroxyacyl-CoA dehydrogenase: HADHA (112989866).
Step 3: 3-Hydroxypropionyl-CoA <=> 3-Hydroxypropanoate. 3-Hydroxypropanoate + CoA <=> 3-Hydroxypropionyl-CoA + H2O (R03158, EC 3.1.2.4). Catalysed by 3-hydroxyisobutyryl-CoA hydrolase: HIBCH (112981656).
Step 4: 3-Hydroxypropanoate <=> 3-Oxopropanoate. Reaction R01608. No gene is listed for this step.
Step 5: 3-Oxopropanoate => Acetyl-CoA. 3-Oxopropanoate + CoA + NAD+ <=> Acetyl-CoA + CO2 + NADH + H+ (R00705, EC 1.2.1.18, 1.2.1.27). Catalysed by malonate-semialdehyde dehydrogenase (acetylating) / methylmalonate-semialdehyde dehydrogenase: ALDH6A1 (112995432). Alternatively: 3-Oxopropanoate + CoA + NADP+ <=> Acetyl-CoA + CO2 + NADPH + H+ (R00706, EC 1.2.1.18). Catalysed by malonate-semialdehyde dehydrogenase (acetylating) / methylmalonate-semialdehyde dehydrogenase: ALDH6A1.

[Further reactions]
  beta-Alanine <=> 3-Oxopropanoate. beta-Alanine + 2-Oxoglutarate <=> 3-Oxopropanoate + L-Glutamate (R00908, EC 2.6.1.19). Catalysed by 4-aminobutyrate aminotransferase / (S)-3-amino-2-methylpropionate transaminase: ABAT (112981106).
  beta-Alanine <=> beta-Alanyl-L-lysine. ATP + L-Lysine + beta-Alanine <=> ADP + Orthophosphate + beta-Alanyl-L-lysine (R00910, EC 6.3.2.11). Catalysed by carnosine synthase: CARNS1 (112988613).
  beta-Alanine => beta-Alanyl-L-arginine. ATP + L-Arginine + beta-Alanine <=> ADP + Orthophosphate + beta-Alanyl-L-arginine (R00912, EC 6.3.2.11). Catalysed by carnosine synthase: CARNS1.
  beta-Alanine => Carnosine. ATP + L-Histidine + beta-Alanine <=> ADP + Orthophosphate + Carnosine (R01164, EC 6.3.2.11). Catalysed by carnosine synthase: CARNS1.
  Carnosine => beta-Alanine + L-Histidine. Carnosine + H2O <=> beta-Alanine + L-Histidine (R01166, EC 3.4.13.18, 3.4.13.20). Catalysed by beta-Ala-His dipeptidase: CNDP1 (112983541); cytosolic nonspecific dipeptidase: CNDP2 (112983543).
  beta-Alanine => beta-Alanyl-N(pi)-methyl-L-histidine. ATP + N(pi)-Methyl-L-histidine + beta-Alanine <=> ADP + Orthophosphate + beta-Alanyl-N(pi)-methyl-L-histidine (R03286, EC 6.3.2.11). Catalysed by carnosine synthase: CARNS1.
  beta-Alanyl-N(pi)-methyl-L-histidine => beta-Alanine. beta-Alanyl-N(pi)-methyl-L-histidine + H2O <=> beta-Alanine + N(pi)-Methyl-L-histidine (R03288, EC 3.4.13.20). Catalysed by beta-Ala-His dipeptidase: CNDP1.
  L-Aspartate => beta-Alanine. L-Aspartate <=> beta-Alanine + CO2 (R00489, EC 4.1.1.11, 4.1.1.15). Catalysed by glutamate decarboxylase: GAD1 (112979320), GAD2 (112984049); sulfinoalanine decarboxylase / aspartate 1-decarboxylase: GADL1 (112982426), CSAD (112996850).
  Malonyl-CoA => Acetyl-CoA. Malonyl-CoA <=> Acetyl-CoA + CO2 (R00233, EC 4.1.1.9). Catalysed by malonyl-CoA decarboxylase: MLYCD (112978841).
  Spermine => Spermidine + 3-Aminopropanal. Spermine + Oxygen + H2O <=> Spermidine + 3-Aminopropanal + Hydrogen peroxide (R09076, EC 1.5.3.16). Catalysed by spermine oxidase: SMOX (112996355).
  3-Aminopropanal => beta-Alanine. 3-Aminopropanal + NAD+ + H2O <=> beta-Alanine + NADH + H+ (R00904, EC 1.2.1.3, 1.2.1.5). Catalysed by aldehyde dehydrogenase (NAD+): ALDH3A2 (112983926), ALDH2 (112991848); aldehyde dehydrogenase (NAD(P)+): 112993468, 112994210; aldehyde dehydrogenase family 9 member A1: ALDH9A1 (112983696); aldehyde dehydrogenase family 7 member A1: ALDH7A1 (112992375).
  4-Aminobutyraldehyde => 4-Aminobutanoate. 4-Aminobutyraldehyde + NAD+ + H2O <=> 4-Aminobutanoate + NADH + H+ (R02549, EC 1.2.1.3). Catalysed by aldehyde dehydrogenase (NAD+): ALDH3A2, ALDH2; aldehyde dehydrogenase family 9 member A1: ALDH9A1; aldehyde dehydrogenase family 7 member A1: ALDH7A1.
  1,3-Diaminopropane => 3-Aminopropanal. 1,3-Diaminopropane + Oxygen + H2O <=> 3-Aminopropanal + Ammonia + Hydrogen peroxide (R03139, EC 1.4.3.21). Catalysed by primary-amine oxidase: 112984348, 112991223.

[Modules complete in this genome]
  Pyrimidine degradation, uracil => beta-alanine, thymine => 3-aminoisobutanoate (M00046)
